Pyridoxine 5'-phosphate biosynthesis in Micrococcus endophyticus

Class: Cofactor biosynthesis. Proteins placed by automatic annotation (unreviewed entries).

Sub-pathway: pyridoxine 5'-phosphate from D-erythrose 4-phosphate
Step 3 of 5: phosphoserine transaminase (EC 2.6.1.52). Genes: serC (HDA33_001504, A0A4Y8ZI97)
  4-(phosphooxy)-L-threonine + 2-oxoglutarate = (R)-3-hydroxy-2-oxo-4-phosphooxybutanoate + L-glutamate [RHEA:16573]
  O-phospho-L-serine + 2-oxoglutarate = 3-phosphooxypyruvate + L-glutamate [RHEA:14329]
